A KEGG organism pathway
Organism: Thalassospira tepidiphila (Prokaryotes > Bacteria > Alphaproteobacteria > Thalassospira)
Projected from a reference pathway through KEGG orthologs, so not all of it need apply to this organism.

[Reaction sequence 1]
1. Uracil <=> 5,6-Dihydrouracil. 5,6-Dihydrouracil + NAD+ <=> Uracil + NADH + H+ (R00977, EC 1.3.1.1). Catalysed by dihydropyrimidine dehydrogenase (NAD+) subunit PreT: MACH01_10540; dihydropyrimidine dehydrogenase (NAD+) subunit PreA: MACH01_10550.
2. 5,6-Dihydrouracil <=> 3-Ureidopropionate. 5,6-Dihydrouracil + H2O <=> 3-Ureidopropionate (R02269, EC 3.5.2.2). Catalysed by dihydropyrimidinase: MACH01_21730, dht (MACH01_10650).
3. 3-Ureidopropionate <=> beta-Alanine. 3-Ureidopropionate + H2O <=> beta-Alanine + CO2 + Ammonia (R00905, EC 3.5.1.6). Catalysed by beta-ureidopropionase: MACH01_10600; beta-ureidopropionase / N-carbamoyl-L-amino-acid hydrolase: MACH01_10560.
4. New starting compound: Thymine => (R)-5,6-Dihydrothymine. (R)-5,6-Dihydrothymine + NAD+ <=> Thymine + NADH + H+ (R11026, EC 1.3.1.1). Catalysed by dihydropyrimidine dehydrogenase (NAD+) subunit PreT: MACH01_10540; dihydropyrimidine dehydrogenase (NAD+) subunit PreA: MACH01_10550.
5. (R)-5,6-Dihydrothymine => (R)-3-Ureidoisobutyrate. (R)-5,6-Dihydrothymine + H2O <=> (R)-3-Ureidoisobutyrate (R03055, EC 3.5.2.2). Catalysed by dihydropyrimidinase: MACH01_21730, dht.
6. (R)-3-Ureidoisobutyrate => (R)-3-Amino-2-methylpropanoate. (R)-3-Ureidoisobutyrate + H2O <=> (R)-3-Amino-2-methylpropanoate + CO2 + Ammonia (R04666, EC 3.5.1.6). Catalysed by beta-ureidopropionase: MACH01_10600; beta-ureidopropionase / N-carbamoyl-L-amino-acid hydrolase: MACH01_10560.

[Further reactions]
- Propanoyl-CoA <=> Propenoyl-CoA. Electron-transferring flavoprotein + Propanoyl-CoA <=> Reduced electron-transferring flavoprotein + Propenoyl-CoA (R04432, EC 1.3.8.1). Catalysed by butyryl-CoA dehydrogenase: MACH01_34450.
- Propenoyl-CoA <=> 3-Hydroxypropionyl-CoA. 3-Hydroxypropionyl-CoA <=> Propenoyl-CoA + H2O (R03045, EC 4.2.1.17). Catalysed by enoyl-CoA hydratase: MACH01_39340.
- 3-Oxopropanoate => Acetyl-CoA. 3-Oxopropanoate + CoA + NAD+ <=> Acetyl-CoA + CO2 + NADH + H+ (R00705, EC 1.2.1.18, 1.2.1.27). Catalysed by malonate-semialdehyde dehydrogenase (acetylating) / methylmalonate-semialdehyde dehydrogenase: mmsA (MACH01_04730).
- 3-Oxopropanoate => Acetyl-CoA. 3-Oxopropanoate + CoA + NADP+ <=> Acetyl-CoA + CO2 + NADPH + H+ (R00706, EC 1.2.1.18). Catalysed by malonate-semialdehyde dehydrogenase (acetylating) / methylmalonate-semialdehyde dehydrogenase: mmsA.
- 3-Oxopropanoate <=> beta-Alanine. L-Alanine + 3-Oxopropanoate <=> Pyruvate + beta-Alanine (R00907, EC 2.6.1.18). Catalysed by beta-alanine--pyruvate transaminase: MACH01_26500, MACH01_10590.
- beta-Alanine <=> 3-Oxopropanoate. beta-Alanine + 2-Oxoglutarate <=> 3-Oxopropanoate + L-Glutamate (R00908, EC 2.6.1.19). Catalysed by 4-aminobutyrate aminotransferase / (S)-3-amino-2-methylpropionate transaminase / 5-aminovalerate transaminase: MACH01_35730.
- beta-Alanine => Pantothenate. ATP + (R)-Pantoate + beta-Alanine <=> AMP + Diphosphate + Pantothenate (R02473, EC 6.3.2.1). Catalysed by pantoate--beta-alanine ligase: panC (MACH01_03150).
- Malonyl-CoA => Acetyl-CoA. Malonyl-CoA <=> Acetyl-CoA + CO2 (R00233, EC 4.1.1.9). Catalysed by malonyl-CoA decarboxylase: MACH01_15360, MACH01_23090.
- 3-Aminopropanal => beta-Alanine. 3-Aminopropanal + NAD+ + H2O <=> beta-Alanine + NADH + H+ (R00904, EC 1.2.1.3). Catalysed by aldehyde dehydrogenase (NAD+): MACH01_16420, MACH01_32250, MACH01_08340.
- 4-Aminobutyraldehyde => 4-Aminobutanoate. 4-Aminobutyraldehyde + NAD+ + H2O <=> 4-Aminobutanoate + NADH + H+ (R02549, EC 1.2.1.19, 1.2.1.3). Catalysed by aldehyde dehydrogenase (NAD+): MACH01_16420, MACH01_32250, MACH01_08340; aminobutyraldehyde dehydrogenase: MACH01_05000.
- 1,3-Diaminopropane => 3-Aminopropanal. 1,3-Diaminopropane + Oxygen + H2O <=> 3-Aminopropanal + Ammonia + Hydrogen peroxide (R03139, EC 1.4.3.21). Catalysed by primary-amine oxidase: MACH01_20960.

[Compounds on the reference map, across all species]
Acetyl-CoA; L-Aspartate; Malonyl-CoA; beta-Alanine; Propanoyl-CoA; Uracil; L-Histidine; 3-Oxopropanoate; Spermidine; 4-Aminobutanoate; Malonate; Carnosine; 5,6-Dihydrouracil; 4-Aminobutyraldehyde; Spermine; Propynoate; Pantothenate; Propenoyl-CoA; 1,3-Diaminopropane; 3-Hydroxypropanoate; N-Acetyl-beta-alanine; beta-Alanyl-N(pi)-methyl-L-histidine; beta-Alanyl-CoA; 3-Ureidopropionate; D-4'-Phosphopantothenate; Quinolinate; beta-Alanyl-L-arginine; beta-Alanyl-L-lysine; 3-Aminopropanal; 3-Hydroxypropionyl-CoA; beta-Nitropropanoate; 3-Aminopropiononitrile

The pathway described above: beta-Alanine metabolism - Thalassospira tepidiphila
KEGG pathway ttb00410
Class: Metabolism > Metabolism of other amino acids

[Modules complete in this genome]
- Pyrimidine degradation, uracil => beta-alanine, thymine => 3-aminoisobutanoate (M00046)

[Related pathways]
- Fatty acid biosynthesis; Pyrimidine metabolism; Alanine, aspartate and glutamate metabolism; Arginine and proline metabolism; Cyanoamino acid metabolism; Propanoate metabolism; Pantothenate and CoA biosynthesis
